Organism: Lupinus albus
Source: MapMan bin assignment (PLAZA 5.0)

Genes assigned to this bin (2):
- Lalb_Chr15g0077151
- Lalb_Chr18g0045551

MapMan bin: Protein modification > targeting peptide maturation > endomembrane system > SPC endoplasmic signal peptidase complex > component SPCs3
Identifier: 18.11.1.1.4
Parent bin: Protein modification > targeting peptide maturation > endomembrane system > SPC endoplasmic signal peptidase complex
